# Protein modification > targeting peptide maturation > endomembrane system > SPC endoplasmic signal peptidase complex > component SPCs3

Organism: Eragrostis curvula
Source: MapMan bin assignment (PLAZA 5.0)

Genes assigned to this bin (3):
- EJB05_31759
- EJB05_31770
- EJB05_43940

Identifier: 18.11.1.1.4
Parent bin: Protein modification > targeting peptide maturation > endomembrane system > SPC endoplasmic signal peptidase complex
